# D-Alanine Metabolism (SMP0644013)

Organism: Bacteroides sp. D20
Category: Metabolite Pathway / Metabolic
Propagated by homology from SMP0000791

## Summary
L-Alanine is an essential component of both proteins and Peptidoglycan. Peptidoglycan also contain about three molecules of D-alanine for every L-alanine, comprising of only about 10% of the total alanine synthesized flowing into peptidoglycan. (More info can be found at L-alanine metabolism pathway: PW000788 or SMP0000810) In this pathway, D-amino acid dehydrogenase degrades D-alanine to form pyruvate, pyruvate then serving as a source of carbon for central metabolism. D-alanine can be formed by either biosynthetic alanine racemase or catabolic alanine racemase. D-alanine is required for forming cell wall peptidoglycan (murein). D-alanine is metabolized by ATP driven D-alanine ligase A and B resulting in D-alanyl-D-alanine. This product is incorporated into peptidoglycan biosynthesis.

## Proteins
Oxidoreductase; Pyruvate dehydrogenase

## Genes in the diagram
HMPREF0969_02107, alr, HMPREF0969_03148, HMPREF0969_01945

## Compounds and other labels in the diagram
1,6-Anhydrous-N-Acetylmuramyl-tetrapeptide; 1,6-Anhydrous-N-Acetylmuramyl-tripeptide; Adenosine diphosphate; Adenosine triphosphate; Ammonium; an electron-transfer quinone; Aspartate; D-Alanine; D-Alanyl-D-alanine; Disulfide ; electron-transfer quinol; L-Alanine;  L-Glutamate; Ornithine; Phosphate; Protein; Pyridine; Pyruvic acid; quinol; Quinone; Water